# O-Antigen nucleotide sugar biosynthesis - Corynebacterium incognitum
KEGG pathway cik00541
Organism: Corynebacterium incognitum (Prokaryotes > Bacteria > Actinomycetota > Corynebacterium)
Projected from a reference pathway through KEGG orthologs, so not all of it need apply to this organism.
Only part of this genome's gene assignments is listed here.
Class: Metabolism > Glycan biosynthesis and metabolism

[dTDP-L-Rha biosynthesis, Glc-1P => dTDP-L-Rha (module M00793, complete in this genome)]
1. D-Glucose 1-phosphate => dTDP-glucose. dTTP + D-Glucose 1-phosphate <=> Diphosphate + dTDP-glucose (R02328, EC 2.7.7.24). Catalysed by glucose-1-phosphate thymidylyltransferase: rfbA (H0194_06765).
2. dTDP-glucose => dTDP-4-oxo-6-deoxy-D-glucose. dTDP-glucose <=> dTDP-4-oxo-6-deoxy-D-glucose + H2O (R06513, EC 4.2.1.46). Catalysed by dTDP-glucose 4,6-dehydratase: rfbB (H0194_06780).
3. dTDP-4-oxo-6-deoxy-D-glucose => dTDP-4-dehydro-beta-L-rhamnose. Reaction R06514.
4. dTDP-4-dehydro-beta-L-rhamnose => dTDP-L-rhamnose. Reaction R02777.

[Further reactions]
* UDP-N-acetyl-alpha-D-glucosamine <=> UDP-N-acetyl-D-mannosamine (R00420, EC 5.1.3.14). Catalysed by UDP-N-acetylglucosamine 2-epimerase (non-hydrolysing): wecB (H0194_02725).
* N-Acetyl-alpha-D-glucosamine 1-phosphate => UDP-N-acetyl-alpha-D-glucosamine. UTP + N-Acetyl-alpha-D-glucosamine 1-phosphate <=> Diphosphate + UDP-N-acetyl-alpha-D-glucosamine (R00416, EC 2.7.7.23). Catalysed by bifunctional UDP-N-acetylglucosamine pyrophosphorylase / glucosamine-1-phosphate N-acetyltransferase: glmU (H0194_09365).

[Modules complete in this genome]
* dTDP-L-Rha biosynthesis, Glc-1P => dTDP-L-Rha (M00793)
* UDP-ManNAcA biosynthesis, UDP-GlcNAc => UDP-ManNAcA (M01014)
